Fatty acid metabolism in Orycteropus afer afer

Class: Lipid metabolism. Proteins placed by automatic annotation (unreviewed entries).

Member: palmitoyl-CoA hydrolase (EC 3.1.2.2). Genes: ACOT11 (A0A8B7A9Q2)
  hexadecanoyl-CoA + H2O = hexadecanoate + CoA + H(+) [RHEA:16645]
  tetradecanoyl-CoA + H2O = tetradecanoate + CoA + H(+) [RHEA:40119]
  dodecanoyl-CoA + H2O = dodecanoate + CoA + H(+) [RHEA:30135]
  butanoyl-CoA + H2O = butanoate + CoA + H(+) [RHEA:40111]
Member: unspecific monooxygenase (EC 1.14.14.1). Genes: LOC103212613 (A0A8B7B9X4)
  an organic molecule + reduced [NADPH--hemoprotein reductase] + O2 = an alcohol + oxidized [NADPH--hemoprotein reductase] + H2O + H(+) [RHEA:17149]
  (5Z,8Z,11Z,14Z,17Z)-eicosapentaenoate + reduced [NADPH--hemoprotein reductase] + O2 = 19-hydroxy-(5Z,8Z,11Z,14Z,17Z)-eicosapentaenoate + oxidized [NADPH--hemoprotein reductase] + H2O + H(+) [RHEA:39787]
  (5Z,8Z,11Z)-eicosatrienoate + reduced [NADPH--hemoprotein reductase] + O2 = 19-hydroxy-(5Z,8Z,11Z)-eicosatrienoate + oxidized [NADPH--hemoprotein reductase] + H2O + H(+) [RHEA:50076]
  dodecanoate + reduced [NADPH--hemoprotein reductase] + O2 = 11-hydroxydodecanoate + oxidized [NADPH--hemoprotein reductase] + H2O + H(+) [RHEA:39751]
  (4Z,7Z,10Z,13Z,16Z,19Z)-docosahexaenoate + reduced [NADPH--hemoprotein reductase] + O2 = 21-hydroxy-(4Z,7Z,10Z,13Z,16Z,19Z)-docosahexaenoate + oxidized [NADPH--hemoprotein reductase] + H2O + H(+) [RHEA:50088]
  tetradecanoate + reduced [NADPH--hemoprotein reductase] + O2 = 13-hydroxytetradecanoate + oxidized [NADPH--hemoprotein reductase] + H2O + H(+) [RHEA:50096]
